Selenocompound metabolism - Stenella coeruleoalba (striped dolphin)
KEGG pathway scoo00450
Organism: Stenella coeruleoalba (striped dolphin)
Projected from a reference pathway through KEGG orthologs, so not all of it need apply to this organism.
Only part of this genome's gene assignments is listed here.
Class: Metabolism > Metabolism of other amino acids

Reactions:
  L-Selenocysteine => L-Alanine + Hydrogen selenide. L-Selenocysteine + Reduced acceptor <=> Hydrogen selenide + L-Alanine + Acceptor (R03599, EC 4.4.1.16). Catalysed by selenocysteine lyase: SCLY (307187742).
  Hydrogen selenide => Selenophosphoric acid. ATP + Hydrogen selenide + H2O <=> AMP + Selenophosphoric acid + Orthophosphate (R03595, EC 2.7.9.3). Catalysed by selenide, water dikinase: SEPHS1 (307181749), SEPHS2 (307198680).
  O-Phosphoseryl-tRNA(Sec) + Selenophosphoric acid => L-Selenocysteinyl-tRNA(Sec). O-Phosphoseryl-tRNA(Sec) + Selenophosphoric acid + H2O <=> L-Selenocysteinyl-tRNA(Sec) + 2 Orthophosphate (R08224, EC 2.9.1.2). Catalysed by O-phospho-L-seryl-tRNASec:L-selenocysteinyl-tRNA synthase: SEPSECS (307185204).
  Se-Methyl-L-selenocysteine => Methaneselenol. Se-Methyl-L-selenocysteine + H2O <=> Pyruvate + Ammonia + Methaneselenol (R09366, EC 4.4.1.13). Catalysed by kynurenine---oxoglutarate transaminase / cysteine-S-conjugate beta-lyase / glutamine---phenylpyruvate transaminase: KYAT3 (307184322), KYAT1 (307188725).
  Se-Methyl-L-selenocysteine => Methylselenopyruvate. Se-Methyl-L-selenocysteine + 4-Methylthio-2-oxobutanoic acid <=> Methylselenopyruvate + L-Methionine (R09373, EC 2.6.1.-). Catalysed by kynurenine---oxoglutarate transaminase / cysteine-S-conjugate beta-lyase / glutamine---phenylpyruvate transaminase: KYAT3, KYAT1.
  L-Selenocystathionine => Selenohomocysteine. L-Selenocystathionine + H2O <=> Selenohomocysteine + Ammonia + Pyruvate (R04941, EC 4.4.1.13). Catalysed by kynurenine---oxoglutarate transaminase / cysteine-S-conjugate beta-lyase / glutamine---phenylpyruvate transaminase: KYAT3, KYAT1.
  Selenite => Hydrogen selenide. Hydrogen selenide + 3 NADP+ + 3 H2O <=> Selenite + 3 NADPH + 5 H+ (R03596, EC 1.8.1.9). Catalysed by thioredoxin reductase (NADPH): TXNRD3 (307192451), TXNRD1 (307194464), TXNRD2 (307197026).
  Methylselenic acid => Methaneselenol. 2 NADPH + 2 H+ + Methylselenic acid <=> 2 NADP+ + 2 H2O + Methaneselenol (R09372, EC 1.8.1.9). Catalysed by thioredoxin reductase (NADPH): TXNRD3, TXNRD1, TXNRD2.
